Organism: Paraburkholderia piptadeniae. Proteins placed by automatic annotation (unreviewed entries).

Other members. Genes: efp (BN2476_170054, A0A1N7RT11)

Pathway: polypeptide chain elongation (protein biosynthesis) in Paraburkholderia piptadeniae.
